Lipid IV(A) biosynthesis in Kluyvera cryocrescens

Class: Glycolipid biosynthesis. Proteins placed by automatic annotation (unreviewed entries).

Sub-pathway: lipid IV(A) from (3R)-3-hydroxytetradecanoyl-[acyl-carrier-protein] and UDP-N-acetyl-alpha-D-glucosamine
Step 1 of 6: acyl-[acyl-carrier-protein]--UDP-N-acetylglucosamine O-acyltransferase (EC 2.3.1.129). Genes: lpxA (NCTC12993_04850, A0A2X3G6G2)
  a (3R)-hydroxyacyl-[ACP] + UDP-N-acetyl-alpha-D-glucosamine = a UDP-3-O-[(3R)-3-hydroxyacyl]-N-acetyl-alpha-D-glucosamine + holo-[ACP] [RHEA:67812]
Step 5 of 6: lipid-A-disaccharide synthase (EC 2.4.1.182). Genes: lpxB (NCTC12993_04851, A0A2X3GC24)
  a lipid X + a UDP-2-N,3-O-bis[(3R)-3-hydroxyacyl]-alpha-D-glucosamine = a lipid A disaccharide + UDP + H(+) [RHEA:67828]
  2-N,3-O-bis[(3R)-3-hydroxytetradecanoyl]-alpha-D-glucosaminyl 1-phosphate + UDP-2-N,3-O-bis[(3R)-3-hydroxytetradecanoyl]-alpha-D-glucosamine = lipid A disaccharide (E. coli) + UDP + H(+) [RHEA:22668]

Not placed at a step:
Other members. Genes: lpxK_1 (NCTC12993_07111, A0A485CV69), lpxK_2 (NCTC12993_07112, A0A485CW54)
